Pathway: Quorum sensing - Tardibacter chloracetimidivorans
KEGG pathway sphj02024
Organism: Tardibacter chloracetimidivorans (Prokaryotes > Bacteria > Alphaproteobacteria > Tardibacter)
Projected from a reference pathway through KEGG orthologs, so not all of it need apply to this organism.
Class: Cellular Processes > Cellular community - prokaryotes

Quorum sensing (QS) is a regulatory system that allows bacteria to share information about cell density and adjust gene expression accordingly. All QS bacteria produce and release chemical signal molecules called autoinducers (AIs) that increase in concentration as a function of cell density. The most commonly studied AIs belong to one of the following three categories: acylated homoserine lactones, also referred to as AI-1, used by Gram-negative bacteria; peptide signals, used by Gram-positive bacteria; and AI-2, used by both Gram-negative and Gram-positive bacteria. QS can be divided into at least 4 steps: production of AIs by the bacterial cell; release of AIs, either actively or passively, into the surrounding environment; recognition of AIs by specific receptors; and leading to changes in gene regulation once they exceed a threshold concentration. The processes controlled by QS include virulence, competence, conjugation, antibiotic production, motility, sporulation, and biofilm formation.

## Interactions and regulation (reference wiring, genes placed by orthology)
* Key: -> activation, -| inhibition, => induced expression, =| repressed expression, --- binding, -+- dissociation, ..> indirect effect, -/- lost interaction, ... state change.
* BSL82_07625 [cciR] =| BSL82_07625 [cciR]

## Genes
* BSL82_06185: RNA chaperone Hfq [K03666]
* BSL82_01625: anthranilate synthase component I [K01657; EC 4.1.3.27]
* BSL82_01630: aminodeoxychorismate/anthranilate synthase component II [K01658; EC 4.1.3.27]
* BSL82_09955: 3-deoxy-7-phosphoheptulonate synthase [K01626; EC 2.5.1.54]
* BSL82_08750: hypothetical protein [K06998; EC 5.3.3.17]
* BSL82_14290: antibiotic biosynthesis monooxygenase [K11530; EC 5.3.1.32]
* BSL82_04170: P-type conjugative transfer ATPase TrbB [K20527; EC 7.4.2.8]
* BSL82_00135: P-type conjugative transfer ATPase TrbB [K20527; EC 7.4.2.8]
* BSL82_18575: P-type conjugative transfer ATPase TrbB [K20527; EC 7.4.2.8]
* BSL82_10270: P-type conjugative transfer ATPase TrbB [K20527; EC 7.4.2.8]
* BSL82_04165: conjugal transfer protein TrbC [K20528]
* BSL82_00140: conjugal transfer protein TrbC [K20528]
* BSL82_18580: conjugal transfer protein TrbC [K20528]
* BSL82_10265: conjugal transfer protein TrbC [K20528]
* BSL82_04160: conjugal transfer protein [K20529]
* BSL82_00145: conjugal transfer protein [K20529]
* BSL82_18585: conjugal transfer protein TrbD [K20529]
* BSL82_10260: conjugal transfer protein [K20529]
* BSL82_04155: conjugal transfer protein TrbE [K20530; EC 7.4.2.8]
* BSL82_00150: conjugal transfer protein TrbE [K20530; EC 7.4.2.8]
* BSL82_18590: conjugal transfer protein TrbE [K20530; EC 7.4.2.8]
* BSL82_10255: conjugal transfer protein TrbE [K20530; EC 7.4.2.8]
* BSL82_04150: P-type conjugative transfer protein TrbJ [K20266]
* BSL82_00155: P-type conjugative transfer protein TrbJ [K20266]
* BSL82_18615: P-type conjugative transfer protein TrbJ [K20266]
* BSL82_10250: P-type conjugative transfer protein TrbJ [K20266]
* BSL82_14595: P-type conjugative transfer protein TrbJ [K20266]
* BSL82_04145: P-type conjugative transfer protein TrbL [K07344]
* BSL82_00160: P-type conjugative transfer protein TrbL [K07344]
* BSL82_18625: P-type conjugative transfer protein TrbL [K07344]
* BSL82_10245: P-type conjugative transfer protein TrbL [K07344]
* BSL82_14605: P-type conjugative transfer protein TrbL [K07344]
* BSL82_04140: conjugal transfer protein TrbF [K20531]
* BSL82_00165: conjugal transfer protein TrbF [K20531]
* BSL82_18595: conjugal transfer protein TrbF [K20531]
* BSL82_10240: conjugal transfer protein TrbF [K20531]
* BSL82_14610: conjugal transfer protein TrbF [K20531]
* BSL82_04135: P-type conjugative transfer protein TrbG [K20532]
* BSL82_00170: P-type conjugative transfer protein TrbG [K20532]
* BSL82_18600: P-type conjugative transfer protein TrbG [K20532]
* BSL82_10235: P-type conjugative transfer protein TrbG [K20532]
* BSL82_14615: P-type conjugative transfer protein TrbG [K20532]
* BSL82_14835: hypothetical protein [K20532]
* BSL82_18605: hypothetical protein [K20267]
* BSL82_04130: conjugal transfer protein TrbI [K20533]
* BSL82_00175: conjugal transfer protein TrbI [K20533]
* BSL82_18610: conjugal transfer protein TrbI [K20533]
* BSL82_10230: conjugal transfer protein TrbI [K20533]
* BSL82_14620: conjugal transfer protein TraI [K20533]
* BSL82_14830: conjugal transfer protein TraI [K20533]
* BSL82_12055: conjugal transfer protein TrbI [K20533]
* BSL82_11775: hypothetical protein [K01999]
* BSL82_11650: hypothetical protein [K01999]
* BSL82_07625: helix-turn-helix transcriptional regulator [K19731]
* BSL82_15165: long-chain fatty acid--CoA ligase [K01897; EC 6.2.1.3]
* BSL82_11890: hypothetical protein [K01897; EC 6.2.1.3]
* BSL82_00800: transcriptional repressor [K09823]
* BSL82_12935: GTP cyclohydrolase II [K01497; EC 3.5.4.25]
* BSL82_16475: riboflavin biosynthesis protein RibD [K11752; EC 3.5.4.26, 1.1.1.193]
* BSL82_17105: RND transporter [K18139]
* BSL82_07115: 4-phytase [K15580]
* BSL82_12690: ABC transporter [K15581]
* BSL82_12695: peptide ABC transporter permease [K15582]
* BSL82_12700: ABC transporter ATP-binding protein [K10823]
* BSL82_07120: hypothetical protein [K02035]
* BSL82_00900: preprotein translocase subunit SecE [K03073]
* BSL82_01610: preprotein translocase subunit SecG [K03075]
* BSL82_17010: preprotein translocase subunit SecY [K03076]
* BSL82_16880: preprotein translocase subunit SecA [K03070; EC 7.4.2.8]
* BSL82_08045: signal recognition particle-docking protein FtsY [K03110]
* BSL82_08020: signal recognition particle protein [K03106; EC 3.6.5.4]
